One subsystem of EMBL GEMs Atopobium fossor DSM 15642, a genome-scale metabolic model of Atopobium fossor DSM 15642: 3 reactions and 1 gene.
The model file names no subsystems; reactions are grouped by the subsystem or pathway that their identifiers have in BiGG, VMH, KEGG or MetaCyc, so a group may be only a fragment of its pathway.

1. Fumarase, EC 4.2.1.2
   Fumarate + H2O <=> L-Malate  (cytosol)
   Genes: WP_028264056.1

2. Succinate dehydrogenase, EC 1.3.5.1
   FADH2 + Fumarate => FAD + Succinate  (cytosol)

3. Succinyl-CoA synthetase (ADP-forming), EC 6.2.1.5
   ATP + CoA + Succinate <=> ADP + Phosphate + Succinyl-CoA  (cytosol)

Subsystem: Citric Acid Cycle